L-histidine biosynthesis in Lusitaniella coriacea LEGE 07157

Class: Amino-acid biosynthesis. Proteins placed by automatic annotation (unreviewed entries).

Sub-pathway: L-histidine from 5-phospho-alpha-D-ribose 1-diphosphate
Step 1 of 9: ATP phosphoribosyltransferase (EC 2.4.2.17). Genes: hisG (IQ249_18990, A0A8J7IWF1)
  1-(5-phospho-beta-D-ribosyl)-ATP + diphosphate = 5-phospho-alpha-D-ribose 1-diphosphate + ATP [RHEA:18473]
Step 3 of 9: phosphoribosyl-AMP cyclohydrolase (EC 3.5.4.19); phosphoribosyl-ATP diphosphatase (EC 3.6.1.31). Genes: hisI (IQ249_24965, A0A8J7E3D6)
  1-(5-phospho-beta-D-ribosyl)-5'-AMP + H2O = 1-(5-phospho-beta-D-ribosyl)-5-[(5-phospho-beta-D-ribosylamino)methylideneamino]imidazole-4-carboxamide [RHEA:20049]
  1-(5-phospho-beta-D-ribosyl)-ATP + H2O = 1-(5-phospho-beta-D-ribosyl)-5'-AMP + diphosphate + H(+) [RHEA:22828]
Step 4 of 9: 1-(5-phosphoribosyl)-5-[(5-phosphoribosylamino)methylideneamino]imidazole-4-carboxamide isomerase (EC 5.3.1.16). Genes: hisA (IQ249_05725, A0A8J7B160)
  1-(5-phospho-beta-D-ribosyl)-5-[(5-phospho-beta-D-ribosylamino)methylideneamino]imidazole-4-carboxamide = 5-[(5-phospho-1-deoxy-D-ribulos-1-ylimino)methylamino]-1-(5-phospho-beta-D-ribosyl)imidazole-4-carboxamide [RHEA:15469]
Step 5 of 9: imidazole glycerol-phosphate synthase (EC 4.3.2.10). Genes: hisF (IQ249_23720, A0A8J7E2N9)
  5-[(5-phospho-1-deoxy-D-ribulos-1-ylimino)methylamino]-1-(5-phospho-beta-D-ribosyl)imidazole-4-carboxamide + L-glutamine = D-erythro-1-(imidazol-4-yl)glycerol 3-phosphate + 5-amino-1-(5-phospho-beta-D-ribosyl)imidazole-4-carboxamide + L-glutamate + H(+) [RHEA:24793]
Step 5 of 9: imidazole glycerol-phosphate synthase (EC 4.3.2.10); glutaminase (EC 3.5.1.2). Genes: hisH (IQ249_17705, A0A8J7DYX7)
  5-[(5-phospho-1-deoxy-D-ribulos-1-ylimino)methylamino]-1-(5-phospho-beta-D-ribosyl)imidazole-4-carboxamide + L-glutamine = D-erythro-1-(imidazol-4-yl)glycerol 3-phosphate + 5-amino-1-(5-phospho-beta-D-ribosyl)imidazole-4-carboxamide + L-glutamate + H(+) [RHEA:24793]
  L-glutamine + H2O = L-glutamate + NH4(+) [RHEA:15889]
Step 6 of 9: imidazoleglycerol-phosphate dehydratase (EC 4.2.1.19). Genes: hisB (IQ249_14630, A0A8J7E0M8)
  D-erythro-1-(imidazol-4-yl)glycerol 3-phosphate = 3-(imidazol-4-yl)-2-oxopropyl phosphate + H2O [RHEA:11040]
Step 7 of 9: histidinol-phosphate transaminase (EC 2.6.1.9). Genes: hisC (IQ249_10960, A0A8J7J2L7), hisC (IQ249_06815, A0A8J7J9J6)
  L-histidinol phosphate + 2-oxoglutarate = 3-(imidazol-4-yl)-2-oxopropyl phosphate + L-glutamate [RHEA:23744]
Step 9 of 9: histidinol dehydrogenase (EC 1.1.1.23). Genes: hisD (IQ249_03250, A0A8J7DSW8)
  L-histidinol + 2 NAD(+) + H2O = L-histidine + 2 NADH + 3 H(+) [RHEA:20641]

Not placed at a step:
Other members. Genes: hisZ (IQ249_06015, A0A8J7AXK8)
